A KEGG organism pathway
Organism: Paracoccus homiensis (Prokaryotes > Bacteria > Alphaproteobacteria > Paracoccus)
Genes are placed on KEGG's reference pathway by orthology. The organism may not use every step.
Only part of this genome's gene assignments is listed here.

Reactions
- L-Glutamate <=> Ammonia. L-Glutamate + NADP+ + H2O <=> 2-Oxoglutarate + Ammonia + NADPH + H+ (R00248, EC 1.4.1.13). Catalysed by glutamate synthase (NADPH) large chain: gltB (ACLISE_00640).
- L-Glutamine => L-Glutamate. 2 L-Glutamate + NADP+ <=> L-Glutamine + 2-Oxoglutarate + NADPH + H+ (R00114, EC 1.4.1.13). Catalysed by glutamate synthase (NADPH) large chain: gltB.

The pathway described above: Nitrogen metabolism - Paracoccus homiensis
KEGG pathway phoi00910
Class: Metabolism > Energy metabolism

The biological process of the nitrogen cycle is a complex interplay among different microorganisms catalyzing different reactions, where nitrogen is found in various oxidation states ranging from +5 in nitrate to -3 in ammonia. The core nitrogen cycle involves four reduction pathways and two oxidation pathways. Nitrogen fixation is the process of reducing atmospheric molecular nitrogen to ammonia, a biologically useful reduced form incorporated into amino acids and other vital compounds. The ability of fixing atmospheric nitrogen by the nitrogenase enzyme complex is present in restricted prokaryotes (diazotrophs). The other reduction pathways are assimilatory nitrate reduction and dissimilatory nitrate reduction both for conversion to ammonia, and denitrification. Denitrification is a respiration in which nitrate or nitrite is reduced as a terminal electron acceptor under low oxygen or anoxic conditions, producing gaseous nitrogen compounds (N2, NO and N2O) to the atmosphere. The two oxidation pathways are nitrification and anaerobic ammonium oxidation (anammox). Nitrification is the oxidation of ammonia (NH3) with oxygen into nitrite followed by the oxidation of nitrite into nitrate. The first step is performed by ammonia-oxidizing microorganisms (e.g., Nitrosomonas and Nitrosococcus) and the second step by nitrite-oxidizing microorganisms (e.g., Nitrobacter). Anammox is a biochemical process of oxidizing ammonium (NH4+) into dinitrogen gas (N2) using nitrite as an electron acceptor. It occurs in the anammoxosome, a membrane bound compartment inside the cytoplasm, of anammox bacteria (e.g., Planctomycetes).
